L-tryptophan degradation via kynurenine pathway in Geodermatophilus telluris

Class: Amino-acid degradation. Proteins placed by automatic annotation (unreviewed entries).

Sub-pathway: L-kynurenine from L-tryptophan
Step 1 of 2: tryptophan 2,3-dioxygenase (EC 1.13.11.11). Genes: kynA (SAMN05660690_3928, A0A1G6TLK5)
  L-tryptophan + O2 = N-formyl-L-kynurenine [RHEA:24536]
